Organism: Mizuhopecten yessoensis. Proteins placed by automatic annotation (unreviewed entries).

Member: glycine hydroxymethyltransferase (EC 2.1.2.1). Genes: KP79_PYT04662 (A0A210QIW9), KP79_PYT05857 (A0A210QV73)
  (6R)-5,10-methylene-5,6,7,8-tetrahydrofolate + glycine + H2O = (6S)-5,6,7,8-tetrahydrofolate + L-serine [RHEA:15481]
Member: methenyltetrahydrofolate cyclohydrolase (EC 3.5.4.9); formate--tetrahydrofolate ligase (EC 6.3.4.3). Genes: KP79_PYT09464 (A0A210QNS0)
  (6R)-5,10-methenyltetrahydrofolate + H2O = (6R)-10-formyltetrahydrofolate + H(+) [RHEA:23700]
  (6S)-5,6,7,8-tetrahydrofolate + formate + ATP = (6R)-10-formyltetrahydrofolate + ADP + phosphate [RHEA:20221]

Pathway: tetrahydrofolate interconversion (one-carbon metabolism) in Mizuhopecten yessoensis.
